Pathway: Pentose phosphate pathway - Acetobacter orientalis
KEGG pathway aot00030
Organism: Acetobacter orientalis (Prokaryotes > Bacteria > Alphaproteobacteria > Acetobacter)
The steps and any description are KEGG's general ones. This genome's genes are matched to them by orthology.
Class: Metabolism > Carbohydrate metabolism

[Pentose phosphate pathway, oxidative phase, glucose-6P => ribulose-5P (module M00006, complete in this genome)]
1. beta-D-Glucose 6-phosphate => D-Glucono-1,5-lactone 6-phosphate. beta-D-Glucose 6-phosphate + NADP+ <=> D-Glucono-1,5-lactone 6-phosphate + NADPH + H+ (R02736, EC 1.1.1.363, 1.1.1.49). Catalysed by glucose-6-phosphate 1-dehydrogenase: AcetOri_orf04714. Alternatively: beta-D-Glucose 6-phosphate + NAD+ <=> D-Glucono-1,5-lactone 6-phosphate + NADH + H+ (R10907, EC 1.1.1.363). Catalysed by glucose-6-phosphate 1-dehydrogenase: AcetOri_orf04714.
2. D-Glucono-1,5-lactone 6-phosphate => 6-Phospho-D-gluconate. D-Glucono-1,5-lactone 6-phosphate + H2O <=> 6-Phospho-D-gluconate (R02035, EC 3.1.1.31). Catalysed by 6-phosphogluconolactonase: AcetOri_orf01944; 6-phosphogluconolactonase: AcetOri_orf00298.
3. 6-Phospho-D-gluconate => D-Ribulose 5-phosphate. 6-Phospho-D-gluconate + NADP+ <=> D-Ribulose 5-phosphate + CO2 + NADPH + H+ (R01528, EC 1.1.1.44). Catalysed by 6-phosphogluconate dehydrogenase: AcetOri_orf01937. Alternatively: 6-Phospho-D-gluconate + NAD+ <=> D-Ribulose 5-phosphate + CO2 + NADH + H+ (R10221, EC 1.1.1.343). Catalysed by 6-phosphogluconate dehydrogenase: AcetOri_orf01937.

[Pentose phosphate pathway, non-oxidative phase, fructose-6P => ribose-5P (module M00007, complete in this genome)]
1. D-Fructose 6-phosphate + D-Glyceraldehyde 3-phosphate <=> D-Erythrose 4-phosphate + D-Xylulose 5-phosphate (R01067, EC 2.2.1.1). Catalysed by transketolase: AcetOri_orf01935, AcetOri_orf03088.
2. D-Erythrose 4-phosphate + D-Fructose 6-phosphate <=> Sedoheptulose 7-phosphate + D-Glyceraldehyde 3-phosphate. Sedoheptulose 7-phosphate + D-Glyceraldehyde 3-phosphate <=> D-Erythrose 4-phosphate + D-Fructose 6-phosphate (R08575, EC 2.2.1.2). Catalysed by transaldolase / glucose-6-phosphate isomerase: AcetOri_orf01936.
3. Sedoheptulose 7-phosphate + D-Glyceraldehyde 3-phosphate <=> D-Ribose 5-phosphate + D-Xylulose 5-phosphate (R01641, EC 2.2.1.1). Catalysed by transketolase: AcetOri_orf01935, AcetOri_orf03088.
4. D-Xylulose 5-phosphate <=> D-Ribulose 5-phosphate. D-Ribulose 5-phosphate <=> D-Xylulose 5-phosphate (R01529, EC 5.1.3.1). Catalysed by ribulose-phosphate 3-epimerase: AcetOri_orf04883.
5. D-Ribulose 5-phosphate <=> D-Ribose 5-phosphate. Reaction R01056. No gene is listed for this step.

[Pentose phosphate pathway (Pentose phosphate cycle) (module M00004, partly present)]
1. beta-D-Glucose 6-phosphate => D-Glucono-1,5-lactone 6-phosphate. Reaction R02736 (AcetOri_orf04714), as in step 1 of module M00006. Alternatively: Reaction R10907 (AcetOri_orf04714), as in step 1 of module M00006.
2. D-Glucono-1,5-lactone 6-phosphate => 6-Phospho-D-gluconate. Reaction R02035 (AcetOri_orf01944, AcetOri_orf00298), as in step 2 of module M00006.
3. 6-Phospho-D-gluconate => D-Ribulose 5-phosphate. Reaction R01528 (AcetOri_orf01937), as in step 3 of module M00006. Alternatively: Reaction R10221 (AcetOri_orf01937), as in step 3 of module M00006.
4. D-Ribulose 5-phosphate <=> D-Xylulose 5-phosphate. Reaction R01529 (AcetOri_orf04883), as in step 4 of module M00007.
5. From the product of step 3: D-Ribulose 5-phosphate <=> D-Ribose 5-phosphate. Reaction R01056. No gene is listed for this step.
6. D-Ribose 5-phosphate + D-Xylulose 5-phosphate <=> Sedoheptulose 7-phosphate + D-Glyceraldehyde 3-phosphate. Reaction R01641 (AcetOri_orf01935, AcetOri_orf03088), as in step 3 of module M00007.
7. Sedoheptulose 7-phosphate + D-Glyceraldehyde 3-phosphate <=> D-Erythrose 4-phosphate + D-Fructose 6-phosphate. Reaction R08575 (AcetOri_orf01936), as in step 2 of module M00007.
8. D-Erythrose 4-phosphate + D-Xylulose 5-phosphate <=> D-Fructose 6-phosphate + D-Glyceraldehyde 3-phosphate. Reaction R01067 (AcetOri_orf01935, AcetOri_orf03088), as in step 1 of module M00007.
9. D-Fructose 6-phosphate <=> alpha-D-Glucose 6-phosphate. alpha-D-Glucose 6-phosphate <=> D-Fructose 6-phosphate (R13199, EC 5.3.1.9). Catalysed by transaldolase / glucose-6-phosphate isomerase: AcetOri_orf01936.
10. alpha-D-Glucose 6-phosphate <=> beta-D-Glucose 6-phosphate (R02739, EC 5.3.1.9). Catalysed by transaldolase / glucose-6-phosphate isomerase: AcetOri_orf01936.

[Further reactions]
* D-Fructose 1,6-bisphosphate <=> D-Glyceraldehyde 3-phosphate. D-Fructose 1,6-bisphosphate <=> Glycerone phosphate + D-Glyceraldehyde 3-phosphate (R01068, EC 4.1.2.13). Catalysed by fructose-bisphosphate aldolase, class I: AcetOri_orf02277.
* D-Ribose 5-phosphate <=> 5-Phospho-alpha-D-ribose 1-diphosphate. ATP + D-Ribose 5-phosphate <=> AMP + 5-Phospho-alpha-D-ribose 1-diphosphate (R01049, EC 2.7.6.1). Catalysed by ribose-phosphate pyrophosphokinase: AcetOri_orf02133.
* D-Fructose 1,6-bisphosphate => D-Fructose 6-phosphate. D-Fructose 1,6-bisphosphate + H2O <=> D-Fructose 6-phosphate + Orthophosphate (R00762, EC 3.1.3.11). Catalysed by fructose-1,6-bisphosphatase II / sedoheptulose-1,7-bisphosphatase: AcetOri_orf01801.
* alpha-D-Glucose 6-phosphate <=> beta-D-Fructose 6-phosphate (R02740, EC 5.3.1.9). Catalysed by transaldolase / glucose-6-phosphate isomerase: AcetOri_orf01936.
* D-Gluconic acid => 6-Phospho-D-gluconate. ATP + D-Gluconic acid <=> ADP + 6-Phospho-D-gluconate (R01737, EC 2.7.1.12). Catalysed by gluconokinase: AcetOri_orf01946.
* D-Gluconic acid => 2-Keto-D-gluconic acid. D-Gluconic acid + FAD <=> 2-Keto-D-gluconic acid + FADH2 (R01741, EC 1.1.99.3). Catalysed by gluconate 2-dehydrogenase alpha chain: AcetOri_orf03919; gluconate 2-dehydrogenase gamma chain: AcetOri_orf03921.
* D-Glycerate => 2-Phospho-D-glycerate. D-Glycerate + ATP <=> 2-Phospho-D-glycerate + ADP (R08572, EC 2.7.1.165). Catalysed by glycerate 2-kinase: AcetOri_orf03222.
* D-Glucono-1,5-lactone => D-Gluconic acid. D-Glucono-1,5-lactone + H2O <=> D-Gluconic acid (R01519, EC 3.1.1.17). Catalysed by gluconolactonase: AcetOri_orf04077.
* D-Glucose => D-Glucono-1,5-lactone. D-Glucose + Ubiquinone <=> D-Glucono-1,5-lactone + Ubiquinol (R06620, EC 1.1.5.2). Catalysed by quinoprotein glucose dehydrogenase: AcetOri_orf01822, AcetOri_orf02037.

[Other genes on the map]
* AcetOri_orf01945: ribose 5-phosphate isomerase

[Modules complete in this genome]
* PRPP biosynthesis, ribose-5P => PRPP (M00005)
* Pentose phosphate pathway, oxidative phase, glucose-6P => ribulose-5P (M00006)
* Pentose phosphate pathway, non-oxidative phase, fructose-6P => ribose-5P (M00007)
